L-methionine biosynthesis via de novo pathway in Ereboglobus luteus

Class: Amino-acid biosynthesis. Proteins placed by automatic annotation (unreviewed entries).

Sub-pathway: L-homoserine from L-aspartate
Step 1 of 3: aspartate kinase (EC 2.7.2.4). Genes: CKA38_01925 (A0A2U8E021)
  L-aspartate + ATP = 4-phospho-L-aspartate + ADP [RHEA:23776]
Step 2 of 3: aspartate-semialdehyde dehydrogenase (EC 1.2.1.11). Genes: asd (CKA38_11370, A0A2U8E4A6)
  L-aspartate 4-semialdehyde + phosphate + NADP(+) = 4-phospho-L-aspartate + NADPH + H(+) [RHEA:24284]

Sub-pathway: L-methionine from L-homocysteine (MetH route)
Step 1 of 1: methionine synthase (EC 2.1.1.13). Genes: metH (CKA38_04745, A0A2U8E1T7)
  (6S)-5-methyl-5,6,7,8-tetrahydrofolate + L-homocysteine = (6S)-5,6,7,8-tetrahydrofolate + L-methionine [RHEA:11172]

Sub-pathway: O-acetyl-L-homoserine from L-homoserine
Step 1 of 1: homoserine O-acetyltransferase (EC 2.3.1.31). Genes: metXA (CKA38_06495, A0A2U8E340)
  L-homoserine + acetyl-CoA = O-acetyl-L-homoserine + CoA [RHEA:13701]

Not placed at a step:
Other members. Genes: CKA38_12225 (A0A2U8E5T0)
